Pathway: Pinene, camphor and geraniol degradation - Candidatus Puniceispirillum marinum
KEGG pathway apb00907
Organism: Candidatus Puniceispirillum marinum (Prokaryotes > Bacteria > Alphaproteobacteria > Puniceispirillum)
Genes are placed on KEGG's reference pathway by orthology. The organism may not use every step.
Only part of this genome's gene assignments is listed here.
Class: Metabolism > Metabolism of terpenoids and polyketides

Reactions:
* (2E)-5-Methylhexa-2,4-dienoyl-CoA => 3-Hydroxy-5-methylhex-4-enoyl-CoA. (2E)-5-Methylhexa-2,4-dienoyl-CoA + H2O <=> 3-Hydroxy-5-methylhex-4-enoyl-CoA (R08093, EC 4.2.1.17). Catalysed by 3-hydroxyacyl-CoA dehydrogenase / enoyl-CoA hydratase / 3-hydroxybutyryl-CoA epimerase: SAR116_0556.
* 3-Hydroxy-5-methylhex-4-enoyl-CoA => 5-Methyl-3-oxo-4-hexenoyl-CoA. 3-Hydroxy-5-methylhex-4-enoyl-CoA + NAD+ <=> 5-Methyl-3-oxo-4-hexenoyl-CoA + NADH + H+ (R08094, EC 1.1.1.35). Catalysed by 3-hydroxyacyl-CoA dehydrogenase / enoyl-CoA hydratase / 3-hydroxybutyryl-CoA epimerase: SAR116_0556.
* cis-2-Methyl-5-isopropylhexa-2,5-dienoyl-CoA => 3-Hydroxy-2,6-dimethyl-5-methylene-heptanoyl-CoA. cis-2-Methyl-5-isopropylhexa-2,5-dienoyl-CoA + H2O <=> 3-Hydroxy-2,6-dimethyl-5-methylene-heptanoyl-CoA (R06411, EC 4.2.1.17). Catalysed by 3-hydroxyacyl-CoA dehydrogenase / enoyl-CoA hydratase / 3-hydroxybutyryl-CoA epimerase: SAR116_0556.
* trans-2-Methyl-5-isopropylhexa-2,5-dienoyl-CoA => 3-Hydroxy-2,6-dimethyl-5-methylene-heptanoyl-CoA. trans-2-Methyl-5-isopropylhexa-2,5-dienoyl-CoA + H2O <=> 3-Hydroxy-2,6-dimethyl-5-methylene-heptanoyl-CoA (R06412, EC 4.2.1.17). Catalysed by 3-hydroxyacyl-CoA dehydrogenase / enoyl-CoA hydratase / 3-hydroxybutyryl-CoA epimerase: SAR116_0556.
